NAD(+) biosynthesis in Uncinocarpus reesii 1704

Class: Cofactor biosynthesis. Proteins placed by automatic annotation (unreviewed entries).

Sub-pathway: nicotinate D-ribonucleotide from nicotinate
Step 1 of 1: nicotinate phosphoribosyltransferase (EC 6.3.4.21). Genes: UREG_02362 (C4JFM8)
  5-phospho-alpha-D-ribose 1-diphosphate + nicotinate + ATP + H2O = nicotinate beta-D-ribonucleotide + ADP + phosphate + diphosphate [RHEA:36163]

Sub-pathway: quinolinate from L-kynurenine
Step 1 of 3: kynurenine 3-monooxygenase (EC 1.14.13.9). Genes: BNA4 (UREG_02310, C4JF88)
  L-kynurenine + NADPH + O2 + H(+) = 3-hydroxy-L-kynurenine + NADP(+) + H2O [RHEA:20545]
Step 2 of 3: kynureninase (EC 3.7.1.3). Genes: BNA5 (UREG_01602, C4JIZ5)
  L-kynurenine + H2O = anthranilate + L-alanine + H(+) [RHEA:16813]
  3-hydroxy-L-kynurenine + H2O = 3-hydroxyanthranilate + L-alanine + H(+) [RHEA:25143]

Sub-pathway: nicotinate D-ribonucleotide from quinolinate
Step 1 of 1: nicotinate-nucleotide diphosphorylase (carboxylating) (EC 2.4.2.19). Genes: UREG_06953 (C4JWL1)
  nicotinate beta-D-ribonucleotide + CO2 + diphosphate = quinolinate + 5-phospho-alpha-D-ribose 1-diphosphate + 2 H(+) [RHEA:12733]

Sub-pathway: deamido-NAD(+) from nicotinate D-ribonucleotide
Step 1 of 1: nicotinate-nucleotide adenylyltransferase (EC 2.7.7.18); nicotinamide-nucleotide adenylyltransferase (EC 2.7.7.1). Genes: UREG_01169 (C4JGH8)
  nicotinate beta-D-ribonucleotide + ATP + H(+) = deamido-NAD(+) + diphosphate [RHEA:22860]
  beta-nicotinamide D-ribonucleotide + ATP + H(+) = diphosphate + NAD(+) [RHEA:21360]

Sub-pathway: NAD(+) from deamido-NAD(+) (L-Gln route)
Step 1 of 1: NAD(+) synthase (glutamine-hydrolyzing) (EC 6.3.5.1). Genes: UREG_02914 (C4JIQ3)
  deamido-NAD(+) + L-glutamine + ATP + H2O = L-glutamate + AMP + diphosphate + NAD(+) + H(+) [RHEA:24384]
